# Cell wall organisation > cutin and suberin > export > suberin/cutin lipid exporter (DSO)

Organism: Cenchrus purpureus
Source: MapMan bin assignment (PLAZA 5.0)

Genes assigned to this bin (2):
- GWHGAORA052162
- GWHGAORA018452

Identifier: 21.9.4.1
Parent bin: Cell wall organisation > cutin and suberin > export
